Nucleotide Salvage Pathway in Prauserella rugosa NRRL B 2295
Subsystem of EMBL GEMs Prauserella rugosa NRRL B 2295, a genome-scale metabolic model of Prauserella rugosa NRRL B 2295. It holds 90 reactions and 65 genes.
The model file names no subsystems; reactions are grouped by the subsystem or pathway that their identifiers have in BiGG, VMH, KEGG or MetaCyc, so a group may be only a fragment of its pathway.

1. Adenylate kinase (ADK1), EC 2.7.4.3
   AMP + ATP <-> 2 ADP  (cytosol)
   Genes: WP_030532870.1

2. Adentylate kinase (GTP) (ADK3), EC 2.7.4.4
   AMP + GTP <-> ADP + GDP  (cytosol)
   Genes: WP_030532870.1

3. Adenylate cyclase (ADNCYC), EC 4.6.1.1
   ATP -> CAMP + Diphosphate  (cytosol)
   Genes: WP_030532633.1 or WP_051758133.1 or WP_084705594.1

4. 3',5'-cyclic-nucleotide phosphodiesterase (PDE1), EC 3.1.4.53
   CAMP + H2O -> AMP + H+  (cytosol)
   Genes: WP_084705896.1

5. ADPribose diphosphatase (ADPRDP), EC 3.6.1.13
   ADPribose + H2O -> AMP + 2 H+ + Alpha-D-Ribose 5-phosphate  (cytosol)
   Genes: WP_030529973.1 or WP_030530224.1 or WP_030531106.1 or WP_030532543.1 or WP_030533312.1 or WP_030533959.1 or WP_030534160.1 or WP_084706045.1

6. Ap4A synthetase (AP4AS), EC 2.7.7
   2 ATP + H+ -> P1,P4-Bis(5'-adenosyl) tetraphosphate + Diphosphate  (cytosol)
   Genes: WP_030532227.1

7. Ap4A hydrolase (AP4AH), EC 3.6.1.41
   P1,P4-Bis(5'-adenosyl) tetraphosphate + H2O -> 2 ADP + 2 H+  (cytosol)
   Genes: WP_084705664.1

8. ATP amine hydrolysis (spontaneous) (ATPHs), EC 3.5.4.18
   ATP + H+ + H2O -> ITP + Ammonium  (cytosol)
   Genes: none (spontaneous)

9. Adentylate kinase (ITP) (ADK4)
   AMP + ITP <-> ADP + IDP  (cytosol)
   Genes: WP_030532870.1

10. Nucleoside-triphosphatase (ITP) (NTP10), EC 3.6.1.5
   H2O + ITP -> H+ + IDP + Phosphate  (cytosol)
   Genes: WP_030534257.1

11. Nucleoside triphosphate pyrophosphorylase (itp) (NTPP9), EC 3.6.1.8
   H2O + ITP -> H+ + IMP + Diphosphate  (cytosol)
   Genes: WP_030531651.1 or WP_030534288.1

12. Cytosine deaminase (CSND), EC 3.5.4.1
   Cytosine + H+ + H2O -> Ammonium + Uracil  (cytosol)
   Genes: WP_030532089.1

13. Uracil phosphoribosyltransferase (UPPRT), EC 2.4.2.9
   5-Phospho-alpha-D-ribose 1-diphosphate + Uracil -> Diphosphate + UMP  (cytosol)
   Genes: WP_030531802.1 or WP_030532746.1

14. 5'-nucleotidase (UMP) (NTD2), EC 3.1.3.5
   H2O + UMP -> Phosphate + Uridine  (cytosol)
   Genes: WP_030532265.1 or WP_030534264.1 or WP_051757686.1

15. Uridine kinase  ATPUridine (URIK1), EC 2.7.1.48
   ATP + Uridine -> ADP + H+ + UMP  (cytosol)
   Genes: WP_030533657.1

16. UMP kinase (UMPK), EC 2.7.4.4
   ATP + UMP <-> ADP + UDP  (cytosol)
   Genes: WP_030531206.1 or WP_030533940.1

17. Uridine kinase (GTP:Uridine) (URIK2), EC 2.7.1.48
   GTP + Uridine -> GDP + H+ + UMP  (cytosol)
   Genes: WP_030533657.1

18. Cytidylate kinase (CMP) (CYTK1), EC 2.7.4.25
   ATP + CMP <-> ADP + CDP  (cytosol)
   Genes: WP_030533940.1

19. Nucleoside-diphosphate kinase (ATP:CDP) (NDPK3), EC 2.7.4.6
   ATP + CDP <-> ADP + CTP  (cytosol)
   Genes: WP_030532435.1

20. Nucleoside-triphosphatase (CTP) (NTP5), EC 3.6.1.5
   CTP + H2O -> CDP + H+ + Phosphate  (cytosol)
   Genes: WP_030534257.1

21. Ribonucleoside-diphosphate reductase (CDP) (RNDR3), EC 1.17.4.1
   CDP + Reduced thioredoxin -> DCDP + H2O + Oxidized thioredoxin  (cytosol)
   Genes: WP_030530998.1 or WP_030534541.1 or (WP_051758061.1 and WP_084706033.1)

22. Cytidylate kinase (dCMP) (CYTK2), EC 2.7.4.25
   ATP + DCMP <-> ADP + DCDP  (cytosol)
   Genes: WP_030533940.1

23. Nucleoside-diphosphate kinase (ATP:dCDP) (NDPK7), EC 2.7.4.6
   ATP + DCDP <-> ADP + DCTP  (cytosol)
   Genes: WP_030532435.1

24. DCTP deaminase (DCTPD), EC 3.5.4.13
   DCTP + H+ + H2O -> DUTP + Ammonium  (cytosol)
   Genes: WP_030534421.1

25. DUTP diphosphatase (DUTPDP), EC 3.6.1.23
   DUTP + H2O -> DUMP + H+ + Diphosphate  (cytosol)
   Genes: WP_030533399.1

26. 5'-nucleotidase (dUMP) (NTD1), EC 3.1.3.89
   DUMP + H2O -> Deoxyuridine + Phosphate  (cytosol)
   Genes: WP_030532265.1 or WP_030534264.1 or WP_051757686.1

27. Deoxyuridine kinase (ATP:Deoxyuridine) (DURIK1), EC 2.7.1.21
   ATP + Deoxyuridine -> ADP + DUMP + H+  (cytosol)
   Genes: WP_030530361.1

28. Thymidylate synthase (TMDS), EC 2.1.1.45
   DUMP + 5,10-Methylenetetrahydrofolate -> 7,8-Dihydrofolate + DTMP  (cytosol)
   Genes: WP_030530084.1 or WP_030534016.1

29. DTMP kinase (DTMPK), EC 2.7.4.9
   ATP + DTMP <-> ADP + DTDP  (cytosol)
   Genes: WP_036877733.1 or WP_084705833.1

30. Nucleoside-diphosphate kinase (ATP:dTDP) (NDPK4), EC 2.7.4.6
   ATP + DTDP <-> ADP + DTTP  (cytosol)
   Genes: WP_030532435.1

31. Nucleoside triphosphate pyrophosphorylase (dttp) (NTPP7), EC 3.6.1.19
   DTTP + H2O -> DTMP + H+ + Diphosphate  (cytosol)
   Genes: WP_030531651.1

32. 5'-nucleotidase (dTMP) (NTD5), EC 3.1.3.89
   DTMP + H2O -> Phosphate + Thymidine  (cytosol)
   Genes: WP_030532265.1 or WP_030534264.1 or WP_051757686.1

33. Thymidine kinase (ATP:thymidine) (TMDK1), EC 2.7.1.21
   ATP + Thymidine -> ADP + DTMP + H+  (cytosol)
   Genes: WP_030530361.1

34. Thymidine phosphorylase (TMDPP), EC 2.4.2.4
   Phosphate + Thymidine <-> 2-Deoxy-D-ribose 1-phosphate + Thymine  (cytosol)
   Genes: WP_030532759.1

35. Purine-nucleoside phosphorylase (Deoxyadenosine) (PUNP2), EC 2.4.2.1
   Deoxyadenosine + Phosphate <-> 2-Deoxy-D-ribose 1-phosphate + Adenine  (cytosol)
   Genes: WP_051758043.1

36. Purine-nucleoside phosphorylase (Deoxyguanosine) (PUNP4), EC 2.4.2.4
   Deoxyguanosine + Phosphate <-> 2-Deoxy-D-ribose 1-phosphate + Guanine  (cytosol)
   Genes: WP_051758043.1

37. Purine-nucleoside phosphorylase (Deoxyinosine) (PUNP6), EC 2.4.2.4
   Deoxyinosine + Phosphate <-> 2-Deoxy-D-ribose 1-phosphate + Hypoxanthine  (cytosol)
   Genes: WP_051758043.1

38. Hypoxanthine dehydrogenase (HXAND), EC 1.17.1.4
   H2O + Hypoxanthine + NAD+ -> H+ + NADH + Xanthine  (cytosol)
   Genes: WP_030530883.1 or WP_051757538.1

39. Purine-nucleoside phosphorylase (Xanthosine) (PUNP7), EC 2.4.2.1
   Phosphate + Xanthosine <-> Alpha-D-Ribose 1-phosphate + Xanthine  (cytosol)
   Genes: WP_051758043.1

40. Purine-nucleoside phosphorylase (Adenosine) (PUNP1), EC 2.4.2.1
   Adenosine + Phosphate <-> Adenine + Alpha-D-Ribose 1-phosphate  (cytosol)
   Genes: WP_051758043.1

41. Adenine deaminase (ADD), EC 3.5.4.2
   Adenine + H+ + H2O -> Hypoxanthine + Ammonium  (cytosol)
   Genes: WP_030531459.1

42. Hypoxanthine phosphoribosyltransferase (Hypoxanthine) (HXPRT), EC 2.4.2.8
   Hypoxanthine + 5-Phospho-alpha-D-ribose 1-diphosphate -> IMP + Diphosphate  (cytosol)
   Genes: WP_030532209.1 or WP_084705812.1

43. Purine-nucleoside phosphorylase (Inosine) (PUNP5), EC 2.4.2.15
   Inosine + Phosphate <-> Hypoxanthine + Alpha-D-Ribose 1-phosphate  (cytosol)
   Genes: WP_051758043.1

44. Purine-nucleoside phosphorylase (Guanosine) (PUNP3), EC 2.4.2.15
   Guanosine + Phosphate <-> Guanine + Alpha-D-Ribose 1-phosphate  (cytosol)
   Genes: WP_051758043.1

45. Guanine phosphoribosyltransferase (GUAPRT), EC 2.4.2.8
   Guanine + 5-Phospho-alpha-D-ribose 1-diphosphate -> GMP + Diphosphate  (cytosol)
   Genes: WP_084705812.1

46. Guanylate kinase (GMP:ATP) (GK1), EC 2.7.4.8
   ATP + GMP <-> ADP + GDP  (cytosol)
   Genes: WP_030531794.1

47. 5'-nucleotidase (GMP) (NTD9), EC 3.1.3.5
   GMP + H2O -> Guanosine + Phosphate  (cytosol)
   Genes: WP_051757686.1

48. Adenine phosphoribosyltransferase (ADPT), EC 2.4.2.8
   Adenine + 5-Phospho-alpha-D-ribose 1-diphosphate -> AMP + Diphosphate  (cytosol)
   Genes: WP_030530790.1

49. Xanthine dehydrogenase (XAND), EC 1.17.1.4
   H2O + NAD+ + Xanthine -> H+ + NADH + Urate  (cytosol)
   Genes: WP_030530883.1 or WP_051757538.1

50. Xanthine phosphoribosyltransferase (XPPT), EC 2.4.2.8
   5-Phospho-alpha-D-ribose 1-diphosphate + Xanthine -> Diphosphate + Xanthosine 5'-phosphate  (cytosol)
   Genes: WP_084705812.1

51. 5'-nucleotidase (XMP) (NTD10), EC 3.1.3.5
   H2O + Xanthosine 5'-phosphate -> Phosphate + Xanthosine  (cytosol)
   Genes: WP_051757686.1

52. Xanthosine hydrolase (XTSNH), EC 3.2.2.1
   H2O + Xanthosine -> D-Ribose + Xanthine  (cytosol)
   Genes: WP_051757503.1

53. Nucleoside-diphosphate kinase (ATP:dUDP) (NDPK6), EC 2.7.4.6
   ATP + DUDP <-> ADP + DUTP  (cytosol)
   Genes: WP_030532435.1

54. Nucleoside triphosphate pyrophosphorylase (dctp) (NTPP3), EC 3.6.1.65
   DCTP + H2O -> DCMP + H+ + Diphosphate  (cytosol)
   Genes: WP_030531651.1 or WP_030534367.1

55. 5'-nucleotidase (dCMP) (NTD3), EC 3.1.3.89
   DCMP + H2O -> Deoxycytidine + Phosphate  (cytosol)
   Genes: WP_051757686.1

56. Nucleoside triphosphate pyrophosphorylase (ctp) (NTPP4), EC 3.6.1.8
   CTP + H2O -> CMP + H+ + Diphosphate  (cytosol)
   Genes: WP_030531651.1 or WP_030534367.1

57. Diguanylate cyclase (DGUNC)
   2 GTP -> 2 Diphosphate + Cyclic diguanosine monophosphate  (cytosol)
   Genes: WP_030530213.1 or WP_030531552.1 or WP_030533262.1 or WP_036877708.1 or WP_084705592.1 or WP_084705765.1 or WP_084705896.1

58. GTP diphosphohydrolase (GTPH1), EC 3.6.1.5
   GTP + 2 H2O -> GMP + 2 H+ + 2 Phosphate  (cytosol)
   Genes: WP_051757488.1

59. GTP amine hydrolysis (spontaneous) (GTPHs)
   GTP + H+ + H2O -> Ammonium + XTP  (cytosol)
   Genes: none (spontaneous)

60. Nucleoside triphosphate pyrophosphorylase (xtp) (NTPP11), EC 3.6.1.66
   H2O + XTP -> H+ + Diphosphate + Xanthosine 5'-phosphate  (cytosol)
   Genes: WP_030534288.1

61. Linear diguanylate phosphodiesterase (LDGUNPD)
   H2O + 5-Phosphoguanylyl(3->5)guanosine -> 2 GMP + H+  (cytosol)

62. Nucleoside-diphosphate kinase (ATP:GDP) (NDPK1), EC 2.7.4.6
   ATP + GDP <-> ADP + GTP  (cytosol)
   Genes: WP_030532435.1

63. Nucleoside-diphosphate kinase (ATP:UDP) (NDPK2), EC 2.7.4.6
   ATP + UDP <-> ADP + UTP  (cytosol)
   Genes: WP_030532435.1

64. Nucleoside triphosphate pyrophosphorylase (utp) (NTPP8), EC 3.6.1.8
   H2O + UTP -> H+ + Diphosphate + UMP  (cytosol)
   Genes: WP_030531651.1

65. Nicotinate-nucleotide adenylyltransferase (NNATr), EC 2.7.7.18
   ATP + H+ + Nicotinate D-ribonucleotide <-> Deamino-NAD+ + Diphosphate  (cytosol)
   Genes: WP_030533312.1 or WP_084705846.1

66. 5'-nucleotidase (CMP) (NTD4), EC 3.1.3.91
   CMP + H2O -> Cytidine + Phosphate  (cytosol)
   Genes: WP_051757686.1

67. Cytidine deaminase (CYTD), EC 3.5.4.5
   Cytidine + H+ + H2O -> Ammonium + Uridine  (cytosol)
   Genes: WP_030532761.1

68. ATP:cytidine 5'-phosphotransferase (CYTDK1), EC 2.7.1.48
   ATP + Cytidine -> ADP + CMP + H+  (cytosol)
   Genes: WP_030533657.1

69. Cytidine kinase (GTP) (CYTDK2), EC 2.7.1.48
   Cytidine + GTP -> CMP + GDP + H+  (cytosol)
   Genes: WP_030533657.1

70. 5'-nucleotidase (AMP) (NTD7), EC 3.1.3.5
   AMP + H2O -> Adenosine + Phosphate  (cytosol)
   Genes: WP_051757686.1

71. Adenosine deaminase (ADA), EC 3.5.4.4
   Adenosine + H+ + H2O -> Inosine + Ammonium  (cytosol)
   Genes: WP_030530378.1 or WP_030532757.1

72. Inosine hydrolase (INSH), EC 3.2.2.8
   H2O + Inosine -> Hypoxanthine + D-Ribose  (cytosol)
   Genes: WP_051757503.1

73. Adenosine kinase (ADNK1), EC 2.7.1.74
   Adenosine + ATP -> ADP + AMP + H+  (cytosol)
   Genes: WP_030534488.1

74. Nucleoside-triphosphatase (GTP) (NTP3), EC 3.6.5.6
   GTP + H2O -> GDP + H+ + Phosphate  (cytosol)
   Genes: WP_030534257.1

75. Nucleoside triphosphate pyrophosphorylase (gtp) (NTPP2), EC 3.6.1.8
   GTP + H2O -> GMP + H+ + Diphosphate  (cytosol)
   Genes: WP_030531651.1 or WP_030533312.1

76. Nucleoside triphosphate pyrophosphorylase (atp) (NTPP6), EC 3.6.1.8
   ATP + H2O -> AMP + H+ + Diphosphate  (cytosol)
   Genes: WP_030531651.1

77. Nucleoside triphosphate tripolyhydrolase (NTPTP2)
   GTP + H2O -> Guanosine + Inorganic triphosphate  (cytosol)
   Genes: WP_030530738.1

78. Ribonucleoside-diphosphate reductase (ADP) (RNDR1), EC 1.17.4.1
   ADP + Reduced thioredoxin -> DADP + H2O + Oxidized thioredoxin  (cytosol)
   Genes: WP_030530998.1 or WP_030534541.1 or (WP_051758061.1 and WP_084706033.1)

79. Deoxyadenylate kinase (DADK), EC 2.7.4.3
   ATP + DAMP <-> ADP + DADP  (cytosol)
   Genes: WP_030530225.1

80. Nucleoside-diphosphate kinase (ATP:dADP) (NDPK8), EC 2.7.4.6
   ATP + DADP <-> ADP + DATP  (cytosol)
   Genes: WP_030532435.1

81. Nucleoside triphosphate pyrophosphorylase (datp) (NTPP5), EC 3.6.1.19
   DATP + H2O -> DAMP + H+ + Diphosphate  (cytosol)
   Genes: WP_030531651.1 or WP_030532985.1

82. 5'-nucleotidase (dAMP) (NTD6), EC 3.1.3.89
   DAMP + H2O -> Deoxyadenosine + Phosphate  (cytosol)
   Genes: WP_051757686.1

83. Deoxyadenosine deaminase (DADA), EC 3.5.4.4
   Deoxyadenosine + H+ + H2O -> Deoxyinosine + Ammonium  (cytosol)
   Genes: WP_030530378.1

84. Ribonucleoside-diphosphate reductase (GDP) (RNDR2), EC 1.17.4.1
   GDP + Reduced thioredoxin -> DGDP + H2O + Oxidized thioredoxin  (cytosol)
   Genes: WP_030530998.1 or WP_030534541.1 or (WP_051758061.1 and WP_084706033.1)

85. Deoxyguanylate kinase (dGMP:ATP) (DGK1), EC 2.7.4.8
   ATP + DGMP <-> ADP + DGDP  (cytosol)
   Genes: WP_030531794.1

86. Nucleoside-diphosphate kinase (ATP:dGDP) (NDPK5), EC 2.7.4.6
   ATP + DGDP <-> ADP + DGTP  (cytosol)
   Genes: WP_030532435.1

87. Nucleoside triphosphate pyrophosphorylase (dgtp) (NTPP1), EC 3.6.1.19
   DGTP + H2O -> DGMP + H+ + Diphosphate  (cytosol)
   Genes: WP_030531651.1 or WP_030533312.1

88. 5'-nucleotidase (dGMP) (NTD8), EC 3.1.3.89
   DGMP + H2O -> Deoxyguanosine + Phosphate  (cytosol)
   Genes: WP_051757686.1

89. Nucleoside triphosphate tripolyhydrolase (NTPTP1), EC 3.1.5.1
   DGTP + H2O -> Deoxyguanosine + Inorganic triphosphate  (cytosol)
   Genes: WP_030530738.1

90. Ribonucleoside-diphosphate reductase (UDP) (RNDR4), EC 1.17.4.1
   Reduced thioredoxin + UDP -> DUDP + H2O + Oxidized thioredoxin  (cytosol)
   Genes: WP_030530998.1 or WP_030534541.1 or (WP_051758061.1 and WP_084706033.1)